Organism: Trochodendron aralioides
Source: MapMan bin assignment (PLAZA 5.0)

Component Pam16 (2):
TAR627G0746, TAR622G1279

Component Pam18 (4):
TAR623G0427, TAR371G1091, TAR633G1123, TAR629G1080

Component Tim44 (2):
TAR636G1466, TAR362G0204

Component Tim17 (2):
TAR383G0314, TAR626G1205

Component Tim23 (3):
TAR369G0451 TAR623G0782 TAR629G0789

Component Tim21 (1):
TAR375G0575

Phosphatase component Tim50 (3):
TAR629G0630, TAR629G1690, TAR629G1666

Component B14-7 (3):
TAR633G1605, TAR623G0239, TAR633G2476

MapMan bin: Protein translocation > mitochondrion > inner mitochondrion membrane TIM translocation system
Identifier: 23.2.3
Parent bin: Protein translocation > mitochondrion
Child terms with annotated genes: Protein translocation > mitochondrion > inner mitochondrion membrane TIM translocation system > component Pam16 (2); Protein translocation > mitochondrion > inner mitochondrion membrane TIM translocation system > component Pam18 (4); Protein translocation > mitochondrion > inner mitochondrion membrane TIM translocation system > component Tim44 (2); Protein translocation > mitochondrion > inner mitochondrion membrane TIM translocation system > component Tim17 (2); Protein translocation > mitochondrion > inner mitochondrion membrane TIM translocation system > component Tim23 (3); Protein translocation > mitochondrion > inner mitochondrion membrane TIM translocation system > component Tim21 (1); Protein translocation > mitochondrion > inner mitochondrion membrane TIM translocation system > phosphatase component Tim50 (3); Protein translocation > mitochondrion > inner mitochondrion membrane TIM translocation system > component B14-7 (3)
